CDP-diacylglycerol biosynthesis in Methylomonas lenta

Class: Phospholipid metabolism. Proteins placed by automatic annotation (unreviewed entries).

Sub-pathway: CDP-diacylglycerol from sn-glycerol 3-phosphate
Step 3 of 3: phosphatidate cytidylyltransferase (EC 2.7.7.41). Genes: A1359_08965 (A0A177NDZ6)
  a 1,2-diacyl-sn-glycero-3-phosphate + CTP + H(+) = a CDP-1,2-diacyl-sn-glycerol + diphosphate [RHEA:16229]
